N-acetylmuramate degradation in Tenacibaculum maritimum NCIMB 2154

Class: Amino-sugar metabolism. Proteins placed by automatic annotation (unreviewed entries).

Member: N-acetylmuramic acid 6-phosphate etherase (EC 4.2.1.126). Genes: murQ (MARIT_2140, A0A2H1EAZ3)
  N-acetyl-D-muramate 6-phosphate + H2O = N-acetyl-D-glucosamine 6-phosphate + (R)-lactate [RHEA:26410]
